Protein modification > protein folding > protein folding catalyst (FKBP)
Oryza brachyantha, MapMan bin assignment (PLAZA 5.0)

Identifier: 18.13.2
Parent bin: Protein modification > protein folding

Genes assigned to this bin (29):
- OB03G38460
- LOC102699553 (peptidyl-prolyl cis-trans isomerase FKBP42)
- LOC102721530 (peptidyl-prolyl cis-trans isomerase PASTICCINO1)
- OB02G14480
- OB07G20760
- LOC102717090 (peptidyl-prolyl cis-trans isomerase FKBP16-3, chloroplastic)
- OB01G29390
- OB06G31580
- OB01G29360
- OB01G29430
- LOC102711975 (peptidyl-prolyl cis-trans isomerase FKBP20-1-like)
- LOC102722893 (peptidyl-prolyl cis-trans isomerase FKBP43-like)
- LOC102706531 (peptidyl-prolyl cis-trans isomerase FKBP15-1-like)
- OB09G10130
- LOC102702021 (peptidyl-prolyl cis-trans isomerase FKBP19, chloroplastic)
- LOC102704791 (70 kDa peptidyl-prolyl isomerase-like)
- LOC102716475 (peptidyl-prolyl cis-trans isomerase FKBP12)
- OB01G45720
- LOC102702328 (peptidyl-prolyl cis-trans isomerase FKBP62-like)
- OB07G14280
- OB01G29500
- OB08G27920
- LOC102716566 (peptidyl-prolyl cis-trans isomerase FKBP62-like)
- LOC102710119 (peptidyl-prolyl cis-trans isomerase FKBP53)
- LOC102704775 (photosynthetic NDH subunit of lumenal location 4, chloroplastic)
- OB01G29520
- LOC102706999 (peptidyl-prolyl cis-trans isomerase FKBP16-1, chloroplastic)
- OB09G10160
- LOC102705980 (peptidyl-prolyl cis-trans isomerase FKBP18, chloroplastic)
